# RNA processing > pre-mRNA splicing > spliceosome-associated non-snRNP MOS4-associated complex (MAC) > recruitment to spliceosome > arginine methyltransferase (PRMT5/CAU1)

Organism: Carpinus fangiana
Source: MapMan bin assignment (PLAZA 5.0)

Genes assigned to this bin (1):
- Cfa013241

Identifier: 16.2.5.3.1
Parent bin: RNA processing > pre-mRNA splicing > spliceosome-associated non-snRNP MOS4-associated complex (MAC) > recruitment to spliceosome
